Pyruvate metabolism - Brevundimonas albigilva
KEGG pathway balb00620
Organism: Brevundimonas albigilva (Prokaryotes > Bacteria > Alphaproteobacteria > Brevundimonas)
Genes are placed on KEGG's reference pathway by orthology. The organism may not use every step.
Class: Metabolism > Carbohydrate metabolism

[Pyruvate oxidation, pyruvate => acetyl-CoA (module M00307, complete in this genome)]
1) Pyruvate + Thiamin diphosphate => 2-(alpha-Hydroxyethyl)thiamine diphosphate. Pyruvate + Thiamin diphosphate <=> 2-(alpha-Hydroxyethyl)thiamine diphosphate + CO2 (R00014, EC 1.2.4.1). Catalysed by pyruvate dehydrogenase E1 component subunit alpha: pdhA (M8231_07775); pyruvate dehydrogenase E1 component subunit beta: M8231_07765.
2) 2-(alpha-Hydroxyethyl)thiamine diphosphate + Enzyme N6-(lipoyl)lysine <=> [Dihydrolipoyllysine-residue acetyltransferase] S-acetyldihydrolipoyllysine + Thiamin diphosphate (R03270, EC 1.2.4.1). Catalysed by pyruvate dehydrogenase E1 component subunit alpha: pdhA; pyruvate dehydrogenase E1 component subunit beta: M8231_07765.
3) [Dihydrolipoyllysine-residue acetyltransferase] S-acetyldihydrolipoyllysine <=> Acetyl-CoA + Enzyme N6-(dihydrolipoyl)lysine. Acetyl-CoA + Enzyme N6-(dihydrolipoyl)lysine <=> CoA + [Dihydrolipoyllysine-residue acetyltransferase] S-acetyldihydrolipoyllysine (R02569, EC 2.3.1.12). Catalysed by pyruvate dehydrogenase E2 component (dihydrolipoyllysine-residue acetyltransferase): M8231_07755.
* Alternative to steps 1-3: Pyruvate => Acetyl-CoA. Pyruvate + CoA + NAD+ <=> Acetyl-CoA + CO2 + NADH + H+ (R00209, EC 1.2.1.104). Catalysed by pyruvate dehydrogenase E1 component subunit alpha: pdhA; pyruvate dehydrogenase E1 component subunit beta: M8231_07765; dihydrolipoyl dehydrogenase: lpdA (M8231_04410), lpdA (M8231_07745), lpdA (M8231_12530), lpdA (M8231_13870); pyruvate dehydrogenase E2 component (dihydrolipoyllysine-residue acetyltransferase): M8231_07755.
4) Enzyme N6-(dihydrolipoyl)lysine <=> Enzyme N6-(lipoyl)lysine. Enzyme N6-(dihydrolipoyl)lysine + NAD+ <=> Enzyme N6-(lipoyl)lysine + NADH + H+ (R07618, EC 1.8.1.4). Catalysed by dihydrolipoyl dehydrogenase: lpdA.

[CAM (Crassulacean acid metabolism), dark (module M00168, complete in this genome)]
1) Phosphoenolpyruvate + CO2 => Oxaloacetate. Orthophosphate + Oxaloacetate <=> H2O + Phosphoenolpyruvate + CO2 (R00345, EC 4.1.1.31). Catalysed by phosphoenolpyruvate carboxylase: ppc (M8231_12860).
2) Oxaloacetate <=> (S)-Malate. (S)-Malate + NAD+ <=> Oxaloacetate + NADH + H+ (R00342, EC 1.1.1.37). Catalysed by malate dehydrogenase: mdh (M8231_12820).

[CAM (Crassulacean acid metabolism), light (module M00169, complete in this genome)]
1) (S)-Malate <=> Pyruvate + CO2. (S)-Malate + NADP+ <=> Pyruvate + CO2 + NADPH + H+ (R00216, EC 1.1.1.40). Catalysed by malate dehydrogenase (oxaloacetate-decarboxylating)(NADP+): M8231_15205.
2) Pyruvate <=> Phosphoenolpyruvate. ATP + Pyruvate + Orthophosphate <=> AMP + Phosphoenolpyruvate + Diphosphate (R00206, EC 2.7.9.1). Catalysed by pyruvate, orthophosphate dikinase: ppdK (M8231_02815).

[Further reactions]
* Phosphoenolpyruvate => Pyruvate. ATP + Pyruvate <=> ADP + Phosphoenolpyruvate (R00200, EC 2.7.1.40). Catalysed by pyruvate kinase: pyk (M8231_03350).
* Acetate <=> Acetyl adenylate. ATP + Acetate <=> Diphosphate + Acetyl adenylate (R00316, EC 6.2.1.1). Catalysed by acetyl-CoA synthetase: acs (M8231_01595).
* Acetyl adenylate <=> Acetyl-CoA. Acetyl adenylate + CoA <=> AMP + Acetyl-CoA (R00236, EC 6.2.1.1). Catalysed by acetyl-CoA synthetase: acs.
* Acetyl-CoA => Acetoacetyl-CoA. 2 Acetyl-CoA <=> CoA + Acetoacetyl-CoA (R00238, EC 2.3.1.9). Catalysed by acetyl-CoA C-acetyltransferase: M8231_03240, M8231_12740, M8231_13460.
* Acetyl-CoA => (S)-Malate. (S)-Malate + CoA <=> Acetyl-CoA + H2O + Glyoxylate (R00472, EC 2.3.3.9). Catalysed by malate synthase: M8231_03200.
* Acetate <=> Acetyl-CoA. Succinyl-CoA + Acetate <=> Acetyl-CoA + Succinate (R10343, EC 2.8.3.18). Catalysed by succinyl-CoA:acetate CoA-transferase: M8231_07570.
* Acetyl-CoA => Malonyl-CoA. ATP + Acetyl-CoA + HCO3- <=> ADP + Orthophosphate + Malonyl-CoA (R00742, EC 6.4.1.2). Catalysed by acetyl-CoA carboxylase, biotin carboxylase subunit: accC (M8231_06085); acetyl-CoA carboxylase carboxyl transferase subunit alpha: M8231_09085; acetyl-CoA carboxylase carboxyl transferase subunit beta: M8231_00630; acetyl-CoA carboxylase biotin carboxyl carrier protein: accB (M8231_06090).
* Acetyl-CoA => alpha-Isopropylmalate. alpha-Isopropylmalate + CoA <=> Acetyl-CoA + 3-Methyl-2-oxobutanoic acid + H2O (R01213, EC 2.3.3.13). Catalysed by 2-isopropylmalate synthase: M8231_02315.
* Phosphoenolpyruvate => Pyruvate. Nucleoside triphosphate + Pyruvate <=> NDP + Phosphoenolpyruvate (R02320, EC 2.7.1.40). Catalysed by pyruvate kinase: pyk.
* (S)-Malate <=> Fumarate. (S)-Malate <=> Fumarate + H2O (R01082, EC 4.2.1.2). Catalysed by fumarate hydratase, class II: fumC (M8231_06635).
* Ethanol <=> Acetaldehyde. Ethanol + NADP+ <=> Acetaldehyde + NADPH + H+ (R00746, EC 1.1.1.2). Catalysed by alcohol dehydrogenase (NADP+): M8231_11985.
* Acetaldehyde <=> Acetate. Acetaldehyde + NADP+ + H2O <=> Acetate + NADPH + H+ (R00711, EC 1.2.1.-). Catalysed by aldehyde dehydrogenase: M8231_05885.
* Ethanol <=> Acetaldehyde. Ethanol + NAD+ <=> Acetaldehyde + NADH + H+ (R00754, EC 1.1.1.1). Catalysed by S-(hydroxymethyl)glutathione dehydrogenase / alcohol dehydrogenase: M8231_10585; alcohol dehydrogenase, propanol-preferring: adhP (M8231_05890).
* (R)-S-Lactoylglutathione => (R)-Lactate. (R)-S-Lactoylglutathione + H2O <=> Glutathione + (R)-Lactate (R01736, EC 3.1.2.6). Catalysed by hydroxyacylglutathione hydrolase: M8231_06590, gloB (M8231_12000).
* (R)-S-Lactoylglutathione <=> Methylglyoxal. (R)-S-Lactoylglutathione <=> Glutathione + Methylglyoxal (R02530, EC 4.4.1.5). Catalysed by lactoylglutathione lyase: M8231_00235.

[Modules complete in this genome]
* CAM (Crassulacean acid metabolism), dark (M00168)
* Pyruvate oxidation, pyruvate => acetyl-CoA (M00307)
* CAM (Crassulacean acid metabolism), light (M00169)
